Organism: Amantichitinum ursilacus. Proteins placed by automatic annotation (unreviewed entries).

Sub-pathway: (S)-tetrahydrodipicolinate from L-aspartate
Step 1 of 4: aspartate kinase (EC 2.7.2.4). Genes: ask (WG78_07350, A0A0N0XJR9)
  L-aspartate + ATP = 4-phospho-L-aspartate + ADP [RHEA:23776]
Step 2 of 4: aspartate-semialdehyde dehydrogenase (EC 1.2.1.11). Genes: asd (WG78_05260, A0A0N0XKB3)
  L-aspartate 4-semialdehyde + phosphate + NADP(+) = 4-phospho-L-aspartate + NADPH + H(+) [RHEA:24284]
Step 3 of 4: 4-hydroxy-tetrahydrodipicolinate synthase (EC 4.3.3.7). Genes: dapA_2 (WG78_10400, A0A0N0GNT9), dapA_1 (WG78_09460, A0A0N0GP27)
  L-aspartate 4-semialdehyde + pyruvate = (2S,4S)-4-hydroxy-2,3,4,5-tetrahydrodipicolinate + H2O + H(+) [RHEA:34171]
Step 4 of 4: 4-hydroxy-tetrahydrodipicolinate reductase (EC 1.17.1.8). Genes: dapB (WG78_08235, A0A0N0XL89)
  (S)-2,3,4,5-tetrahydrodipicolinate + NAD(+) + H2O = (2S,4S)-4-hydroxy-2,3,4,5-tetrahydrodipicolinate + NADH + H(+) [RHEA:35323]
  (S)-2,3,4,5-tetrahydrodipicolinate + NADP(+) + H2O = (2S,4S)-4-hydroxy-2,3,4,5-tetrahydrodipicolinate + NADPH + H(+) [RHEA:35331]

Sub-pathway: LL-2,6-diaminopimelate from (S)-tetrahydrodipicolinate (succinylase route)
Step 1 of 3: 2,3,4,5-tetrahydropyridine-2,6-dicarboxylate N-succinyltransferase (EC 2.3.1.117). Genes: dapD (WG78_00425, A0A0N0GQV3)
  (S)-2,3,4,5-tetrahydrodipicolinate + succinyl-CoA + H2O = (S)-2-succinylamino-6-oxoheptanedioate + CoA [RHEA:17325]
Step 3 of 3: succinyl-diaminopimelate desuccinylase (EC 3.5.1.18). Genes: dapE (WG78_10660, A0A0N0GNP1)
  N-succinyl-(2S,6S)-2,6-diaminopimelate + H2O = (2S,6S)-2,6-diaminopimelate + succinate [RHEA:22608]

Sub-pathway: DL-2,6-diaminopimelate from LL-2,6-diaminopimelate
Step 1 of 1: diaminopimelate epimerase (EC 5.1.1.7). Genes: dapF (WG78_07655, A0A0N0GPP9)
  (2S,6S)-2,6-diaminopimelate = meso-2,6-diaminopimelate [RHEA:15393]

Sub-pathway: L-lysine from DL-2,6-diaminopimelate
Step 1 of 1: diaminopimelate decarboxylase (EC 4.1.1.20). Genes: lysA (WG78_06855, A0A0N0GPL4)
  meso-2,6-diaminopimelate + H(+) = L-lysine + CO2 [RHEA:15101]

Pathway: L-lysine biosynthesis via DAP pathway (amino-acid biosynthesis) in Amantichitinum ursilacus.
